A KEGG organism pathway
Organism: Herbaspirillum frisingense (Prokaryotes > Bacteria > Betaproteobacteria > Herbaspirillum)
Projected from a reference pathway through KEGG orthologs, so not all of it need apply to this organism.

[Reactions]
  Propenoyl-CoA <=> 3-Hydroxypropionyl-CoA. 3-Hydroxypropionyl-CoA <=> Propenoyl-CoA + H2O (R03045, EC 4.2.1.17). Catalysed by enoyl-CoA hydratase: G5S34_22180, G5S34_21200, G5S34_04790.
  3-Oxopropanoate => Acetyl-CoA. 3-Oxopropanoate + CoA + NAD+ <=> Acetyl-CoA + CO2 + NADH + H+ (R00705, EC 1.2.1.18, 1.2.1.27). Catalysed by malonate-semialdehyde dehydrogenase (acetylating) / methylmalonate-semialdehyde dehydrogenase: G5S34_16425, G5S34_24360.
  3-Oxopropanoate => Acetyl-CoA. 3-Oxopropanoate + CoA + NADP+ <=> Acetyl-CoA + CO2 + NADPH + H+ (R00706, EC 1.2.1.18). Catalysed by malonate-semialdehyde dehydrogenase (acetylating) / methylmalonate-semialdehyde dehydrogenase: G5S34_16425, G5S34_24360.
  3-Oxopropanoate <=> beta-Alanine. L-Alanine + 3-Oxopropanoate <=> Pyruvate + beta-Alanine (R00907, EC 2.6.1.18). Catalysed by beta-alanine--pyruvate transaminase: G5S34_24355.
  beta-Alanine <=> 3-Oxopropanoate. beta-Alanine + 2-Oxoglutarate <=> 3-Oxopropanoate + L-Glutamate (R00908, EC 2.6.1.19). Catalysed by 4-aminobutyrate aminotransferase: G5S34_05405.
  beta-Alanine => Pantothenate. ATP + (R)-Pantoate + beta-Alanine <=> AMP + Diphosphate + Pantothenate (R02473, EC 6.3.2.1). Catalysed by pantoate--beta-alanine ligase: G5S34_16555.
  L-Aspartate => beta-Alanine. L-Aspartate <=> beta-Alanine + CO2 (R00489, EC 4.1.1.11). Catalysed by aspartate 1-decarboxylase: G5S34_03705.
  5,6-Dihydrouracil <=> 3-Ureidopropionate. 5,6-Dihydrouracil + H2O <=> 3-Ureidopropionate (R02269, EC 3.5.2.2). Catalysed by dihydropyrimidinase: hydA (G5S34_07615), hydA (G5S34_07715).
  3-Ureidopropionate <=> beta-Alanine. 3-Ureidopropionate + H2O <=> beta-Alanine + CO2 + Ammonia (R00905, EC 3.5.1.6). Catalysed by beta-ureidopropionase / N-carbamoyl-L-amino-acid hydrolase: G5S34_17845, G5S34_24390.
  3-Aminopropanal => beta-Alanine. 3-Aminopropanal + NAD+ + H2O <=> beta-Alanine + NADH + H+ (R00904, EC 1.2.1.3). Catalysed by aldehyde dehydrogenase (NAD+): G5S34_05680, G5S34_12285.
  4-Aminobutyraldehyde => 4-Aminobutanoate. 4-Aminobutyraldehyde + NAD+ + H2O <=> 4-Aminobutanoate + NADH + H+ (R02549, EC 1.2.1.3). Catalysed by aldehyde dehydrogenase (NAD+): G5S34_05680, G5S34_12285.

This pathway is beta-Alanine metabolism - Herbaspirillum frisingense.
KEGG pathway hfr00410
Class: Metabolism > Metabolism of other amino acids
